A KEGG organism pathway
Organism: Rhodothermus marinus DSM 4252 (Prokaryotes > Bacteria > Rhodothermota > Rhodothermus)
Genes are placed on KEGG's reference pathway by orthology. The organism may not use every step.

Reactions:
  3-Hydroxyanthranilate => Cinnavalininate. 2 3-Hydroxyanthranilate + 4 Oxygen <=> Cinnavalininate + 2 Superoxide + 2 Hydrogen peroxide + 2 H+ (R02670, EC 1.11.1.6). Catalysed by catalase: Rmar_2779.
  Indole-3-acetaldehyde => Indole-3-acetate. Indole-3-acetaldehyde + NAD+ + H2O <=> Indole-3-acetate + NADH + H+ (R02678, EC 1.2.1.3). Catalysed by aldehyde dehydrogenase (NAD+): Rmar_0821.
  (Indol-3-yl)acetamide => Indole-3-acetate. (Indol-3-yl)acetamide + H2O <=> Indole-3-acetate + Ammonia (R03096, EC 3.5.1.4). Catalysed by amidase: Rmar_2205.
  2-Oxoadipate => Glutaryl-CoA. 2-Oxoadipate + CoA + NAD+ <=> Glutaryl-CoA + CO2 + NADH + H+ (R01933, EC 1.2.1.-). Catalysed by dihydrolipoyl dehydrogenase: Rmar_1972.
  Glutaryl-CoA => Crotonoyl-CoA. Glutaryl-CoA + Electron-transferring flavoprotein <=> Crotonoyl-CoA + Reduced electron-transferring flavoprotein + CO2 (R02488, EC 1.3.8.6). Catalysed by glutaryl-CoA dehydrogenase: Rmar_1436.
  Crotonoyl-CoA => (S)-3-Hydroxybutanoyl-CoA. (S)-3-Hydroxybutanoyl-CoA <=> Crotonoyl-CoA + H2O (R03026, EC 4.2.1.17). Catalysed by 3-hydroxyacyl-CoA dehydrogenase / enoyl-CoA hydratase / 3-hydroxybutyryl-CoA epimerase: Rmar_1469.
  (S)-3-Hydroxybutanoyl-CoA => Acetoacetyl-CoA. (S)-3-Hydroxybutanoyl-CoA + NAD+ <=> Acetoacetyl-CoA + NADH + H+ (R01975, EC 1.1.1.35). Catalysed by 3-hydroxyacyl-CoA dehydrogenase / enoyl-CoA hydratase / 3-hydroxybutyryl-CoA epimerase: Rmar_1469.
  Acetoacetyl-CoA => Acetyl-CoA. 2 Acetyl-CoA <=> CoA + Acetoacetyl-CoA (R00238, EC 2.3.1.9). Catalysed by acetyl-CoA C-acetyltransferase: Rmar_1470, Rmar_1531.
  5-Hydroxyindoleacetaldehyde => 5-Hydroxyindoleacetate. 5-Hydroxyindoleacetaldehyde + NAD+ + H2O <=> 5-Hydroxyindoleacetate + H+ + NADH (R04903, EC 1.2.1.3). Catalysed by aldehyde dehydrogenase (NAD+): Rmar_0821.

This pathway is Tryptophan metabolism - Rhodothermus marinus DSM 4252.
KEGG pathway rmr00380
Class: Metabolism > Amino acid metabolism
